Organism: Zea mays
Source: MapMan bin assignment (MapMan store resource 537)

Genes assigned to this bin (2):
- LOC103630720 (octanoyltransferase)
- LOC100272694 (uncharacterized LOC100272694)

MapMan bin: Coenzyme metabolism > lipoic acid biosynthesis > lipoyltransferase
Identifier: 7.15.2
Parent bin: Coenzyme metabolism > lipoic acid biosynthesis
